Urea degradation in Candidatus Nitrospira inopinata

Class: Nitrogen metabolism. Proteins placed by automatic annotation (unreviewed entries).

Sub-pathway: CO(2) and NH(3) from urea (urease route)
Step 1 of 1: urease (EC 3.5.1.5). Genes: ureC (NITINOP_3355, A0A0S4KV95), ureA (NITINOP_3357, A0A0S4KYC4), ureB (NITINOP_3356, A0A0S4KYM1)
  urea + 2 H2O + H(+) = hydrogencarbonate + 2 NH4(+) [RHEA:20557]
